# Leptospira interrogans C51

Carbohydrate-active enzymes of this genome, by CAZy family (locus or protein name [GenBank protein]).
Taxonomy ID: 173
Lineage: cellular organisms; Bacteria; Pseudomonadati; Spirochaetota; Leptospiria; Leptospirales; Leptospiraceae; Leptospira
Glycoside Hydrolases (GH) in 15 proteins; GlycosylTransferases (GT) in 48 proteins; Carbohydrate Esterases (CE) in 1 proteins; Carbohydrate-Binding Modules (CBM) in 6 proteins

GH3
  U1624_10310 [YBV19344.1]
GH5
  U1624_18300 [YBV19455.1]
GH13
  U1624_06000 [YBV18751.1]
GH18
  U1624_02250 [YBV18070.1]
  U1624_09680 [YBV16273.1]
GH23
  U1624_18595 [YBV19510.1]
  U1624_03330 [YBV18260.1]
GH25
  U1624_11985 [YBV16706.1]
GH31
  U1624_11745 [YBV16658.1]
GH36
  U1624_11635 [YBV16636.1]
GH42
  U1624_17220 [YBV17628.1]
GH102
  U1624_01530 [YBV17945.1]
GH171
  U1624_08855 [YBV16121.1]
  U1624_02310 [YBV18080.1]
GHnc
  U1624_00295 [YBV17714.1]
GT2
  U1624_08730 [YBV19254.1]
  U1624_02640 [YBV18139.1]
  U1624_06820 [YBV18907.1]
  U1624_06860 [YBV18915.1]
  U1624_11860 [YBV16681.1]
  U1624_02715 [YBV18152.1]
  U1624_06865 [YBV18916.1]
  U1624_10860 [YBV16495.1]
  U1624_06565 [YBV18858.1]
  U1624_08645 [YBV19240.1]
  U1624_06830 [YBV18909.1]
  U1624_12200 [YBV16746.1]
  U1624_15060 [YBV17239.1]
  U1624_09140 [YBV16175.1]
  U1624_06720 [YBV18888.1]
  U1624_06855 [YBV18914.1]
  U1624_06825 [YBV18908.1]
GT4
  U1624_06775 [YBV18898.1]
  U1624_09520 [YBV16245.1]
  U1624_16330 [YBV17466.1]
  U1624_14220 [YBV17089.1]
  U1624_00405 [YBV17735.1]
  U1624_16335 [YBV17467.1]
  U1624_18145 [YBV19425.1]
  U1624_16325 [YBV17465.1]
  U1624_06750 (fragment) [YBV19302.1]
  U1624_07850 [YBV19092.1]
  U1624_14380 [YBV17119.1]
GT9
  U1624_10775 [YBV16478.1]
  U1624_09525 [YBV16246.1]
GT19
  U1624_04545 (LpxB) [YBV18479.1]
GT26
  U1624_08705 [YBV19252.1]
GT28
  U1624_08955 [YBV16141.1]
GT30
  U1624_06050 [YBV18761.1]
GT51
  U1624_04345 [YBV18446.1]
  U1624_09590 (PbpC) [YBV19337.1]
  U1624_04230 [YBV18425.1]
  U1624_01410 [YBV17921.1]
  U1624_05060 [YBV18576.1]
  U1624_14615 [YBV17162.1]
GT89
  U1624_17635 [YBV19601.1]
  U1624_08665 [YBV19244.1]
GT119
  U1624_11025 (RodA) [YBV16525.1]
  U1624_08950 [YBV16140.1]
GT121
  U1624_09135 [YBV16174.1]
  U1624_09510 (fragment) [YBV19334.1]
GTnc
  U1624_18140 [YBV19424.1]
  U1624_06805 [YBV18904.1]
CE11
  U1624_07820 (LpxC) [YBV19086.1]
CBM50
  U1624_12320 [YBV16765.1]
  U1624_15980 [YBV17407.1]
  U1624_00600 [YBV17771.1]
  U1624_08145 [YBV19320.1]
CBM50+CBM50
  U1624_04335 [YBV18444.1]
CBMnc
  U1624_07495 [YBV19027.1]